L-tryptophan degradation via kynurenine pathway in Pimelobacter simplex

Class: Amino-acid degradation. Proteins placed by automatic annotation (unreviewed entries).

Sub-pathway: L-kynurenine from L-tryptophan
Step 1 of 2: tryptophan 2,3-dioxygenase (EC 1.13.11.11). Genes: kynA (KR76_18135, A0A0A1DLJ2)
  L-tryptophan + O2 = N-formyl-L-kynurenine [RHEA:24536]
